Redox homeostasis > glutathione-based redox regulation > glutathione S-transferase activities > class TCHQD glutathione S-transferase
Phyllostachys edulis, MapMan bin assignment (PLAZA 5.0)

Identifier: 10.3.3.6
Parent bin: Redox homeostasis > glutathione-based redox regulation > glutathione S-transferase activities

Genes assigned to this bin (2):
- PH02Gene26533
- PH02Gene05218
